Pentose and glucuronate interconversion in Actibacterium lipolyticum

Class: Carbohydrate metabolism. Proteins placed by automatic annotation (unreviewed entries).

Member: mannonate dehydratase (EC 4.2.1.8). Genes: uxuA (COL8621_01996, A0A238KII5)
  D-mannonate = 2-dehydro-3-deoxy-D-gluconate + H2O [RHEA:20097]
Member: glucuronate isomerase (EC 5.3.1.12). Genes: uxaC (COL8621_01988, A0A238KKA3)
  aldehydo-D-galacturonate = keto-D-tagaturonate [RHEA:27702]
  D-glucuronate = D-fructuronate [RHEA:13049]
